One subsystem of EMBL GEMs Streptomyces xiamenensis 318, a genome-scale metabolic model of Streptomyces xiamenensis 318: 3 reactions and 2 genes.
The model file names no subsystems; reactions are grouped by the subsystem or pathway that their identifiers have in BiGG, VMH, KEGG or MetaCyc, so a group may be only a fragment of its pathway.

1. Acetoin dehydrogenase, EC 1.1.1.303
   NAD+ + R Acetoin -> H+ + NADH + Diacetyl  (cytosol)
   Genes: SXIM_RS12610 [WP_030732253_1]

2. Acetoin dehydrogenase
   NADP+ + R Acetoin -> H+ + NADPH + Diacetyl  (cytosol)
   Genes: SXIM_RS12610 [WP_030732253_1]

3. HCO3 equilibration reaction, EC 4.2.1.1
   CO2 + H2O <-> H+ + Bicarbonate  (cytosol)
   Genes: WP_052385375.1 (can also be spontaneous)

Genes: SXIM_RS12610, WP_052385375.1

Subsystem: Butanoate metabolism